Organism: Arenimonas malthae CC-JY-1. Proteins placed by automatic annotation (unreviewed entries).

Member: dTDP-4-dehydrorhamnose reductase (EC 1.1.1.133). Genes: N790_12300 (A0A091AQT3)
  dTDP-beta-L-rhamnose + NADP(+) = dTDP-4-dehydro-beta-L-rhamnose + NADPH + H(+) [RHEA:21796]

Pathway: LPS O-antigen biosynthesis (bacterial outer membrane biogenesis) in Arenimonas malthae CC-JY-1.
